Organism: Halomonas urumqiensis. Proteins placed by automatic annotation (unreviewed entries).

Sub-pathway: CMP-3-deoxy-D-manno-octulosonate from 3-deoxy-D-manno-octulosonate and CTP
Step 1 of 1: 3-deoxy-manno-octulosonate cytidylyltransferase (EC 2.7.7.38). Genes: kdsB (C1H70_12190, A0A2N7UGI9)
  3-deoxy-alpha-D-manno-oct-2-ulosonate + CTP = CMP-3-deoxy-beta-D-manno-octulosonate + diphosphate [RHEA:23448]

Pathway: CMP-3-deoxy-D-manno-octulosonate biosynthesis (nucleotide-sugar biosynthesis) in Halomonas urumqiensis.
